Oxidative phosphorylation in Mycetohabitans endofungorum

Class: Energy metabolism. Proteins placed by automatic annotation (unreviewed entries).

Member: cytochrome-c oxidase (EC 7.1.1.9). Genes: B0O95_102267 (A0A2P5KDS6)
  4 Fe(II)-[cytochrome c] + O2 + 8 H(+)(in) = 4 Fe(III)-[cytochrome c] + 2 H2O + 4 H(+)(out) [RHEA:11436]
